Organism: Dickeya parazeae Ech586. Proteins placed by automatic annotation (unreviewed entries).

Sub-pathway: UDP-4-deoxy-4-formamido-beta-L-arabinose from UDP-alpha-D-glucuronate
Step 1 of 3: UDP-glucuronic acid oxidase (UDP-4-keto-hexauronic acid decarboxylating) (EC 1.1.1.305); UDP-4-amino-4-deoxy-L-arabinose formyltransferase (EC 2.1.2.13). Genes: arnA (Dd586_4198, D2C0D7)
  UDP-alpha-D-glucuronate + NAD(+) = UDP-beta-L-threo-pentopyranos-4-ulose + CO2 + NADH [RHEA:24702]
  UDP-4-amino-4-deoxy-beta-L-arabinose + (6R)-10-formyltetrahydrofolate = UDP-4-deoxy-4-formamido-beta-L-arabinose + (6S)-5,6,7,8-tetrahydrofolate + H(+) [RHEA:24706]
Step 2 of 3: UDP-4-amino-4-deoxy-L-arabinose aminotransferase (EC 2.6.1.87). Genes: arnB (Dd586_4196, D2C0D5)
  UDP-4-amino-4-deoxy-beta-L-arabinose + 2-oxoglutarate = UDP-beta-L-threo-pentopyranos-4-ulose + L-glutamate [RHEA:24710]

Pathway: UDP-4-deoxy-4-formamido-beta-L-arabinose biosynthesis (nucleotide-sugar biosynthesis) in Dickeya parazeae Ech586.
